Organism: Phanerochaete carnosa HHB-10118-sp. Proteins placed by automatic annotation (unreviewed entries).

Sub-pathway: 4-aminobenzoate from chorismate
Step 1 of 2: aminodeoxychorismate synthase (EC 2.6.1.85). Genes: PHACADRAFT_247747 (K5WBC4)
  chorismate + L-glutamine = 4-amino-4-deoxychorismate + L-glutamate [RHEA:11672]

Not placed at a step:
Other members. Genes: PHACADRAFT_82332 (K5XDG7)

Pathway: tetrahydrofolate biosynthesis (cofactor biosynthesis) in Phanerochaete carnosa HHB-10118-sp.
